# Citrate cycle (TCA cycle) - Candidatus Reidiella endopervernicosa
KEGG pathway rev00020
Organism: Candidatus Reidiella endopervernicosa (Prokaryotes > Bacteria > other Gammaproteobacteria > Reidiella)
The steps and any description are KEGG's general ones. This genome's genes are matched to them by orthology.
Class: Metabolism > Carbohydrate metabolism

[Citrate cycle (TCA cycle, Krebs cycle) (module M00009, complete in this genome)]
1. Acetyl-CoA + Oxaloacetate <=> Citrate. Citrate + CoA <=> Acetyl-CoA + H2O + Oxaloacetate (R00351, EC 2.3.3.5). Catalysed by 2-methylcitrate synthase: HUE57_06925.
2. Citrate <=> Isocitrate. Citrate <=> cis-Aconitate + H2O (R01325, EC 4.2.1.3). Catalysed by aconitate hydratase 2 / 2-methylisocitrate dehydratase: acnB (HUE57_10775). Then: Isocitrate <=> cis-Aconitate + H2O (R01900, EC 4.2.1.3). Catalysed by aconitate hydratase 2 / 2-methylisocitrate dehydratase: acnB. Alternatively: Citrate <=> Isocitrate (R01324, EC 4.2.1.3). Catalysed by aconitate hydratase 2 / 2-methylisocitrate dehydratase: acnB.
3. Isocitrate => 2-Oxoglutarate. Isocitrate + NADP+ <=> Oxalosuccinate + NADPH + H+ (R01899, EC 1.1.1.42). Catalysed by isocitrate dehydrogenase: icd (HUE57_12770). Then: Oxalosuccinate <=> 2-Oxoglutarate + CO2 (R00268, EC 1.1.1.42). Catalysed by isocitrate dehydrogenase: icd. Alternatively: Isocitrate + NADP+ <=> 2-Oxoglutarate + CO2 + NADPH + H+ (R00267, EC 1.1.1.42). Catalysed by isocitrate dehydrogenase: icd.
4. 2-Oxoglutarate + Enzyme N6-(lipoyl)lysine => [Dihydrolipoyllysine-residue succinyltransferase] S-succinyldihydrolipoyllysine. 2-Oxoglutarate + Thiamin diphosphate <=> 3-Carboxy-1-hydroxypropyl-ThPP + CO2 (R00621, EC 1.2.4.2). Catalysed by 2-oxoglutarate dehydrogenase E1 component: HUE57_08135. Then: 3-Carboxy-1-hydroxypropyl-ThPP + Enzyme N6-(lipoyl)lysine <=> [Dihydrolipoyllysine-residue succinyltransferase] S-succinyldihydrolipoyllysine + Thiamin diphosphate (R03316, EC 1.2.4.2). Catalysed by 2-oxoglutarate dehydrogenase E1 component: HUE57_08135. Alternatively: 2-Oxoglutarate + Enzyme N6-(lipoyl)lysine <=> [Dihydrolipoyllysine-residue succinyltransferase] S-succinyldihydrolipoyllysine + CO2 (R01700, EC 1.2.4.2). Catalysed by 2-oxoglutarate dehydrogenase E1 component: HUE57_08135.
5. [Dihydrolipoyllysine-residue succinyltransferase] S-succinyldihydrolipoyllysine <=> Succinyl-CoA + Enzyme N6-(dihydrolipoyl)lysine. Succinyl-CoA + Enzyme N6-(dihydrolipoyl)lysine <=> CoA + [Dihydrolipoyllysine-residue succinyltransferase] S-succinyldihydrolipoyllysine (R02570, EC 2.3.1.61). Catalysed by 2-oxoglutarate dehydrogenase E2 component (dihydrolipoamide succinyltransferase): odhB (HUE57_08140).
6. Enzyme N6-(dihydrolipoyl)lysine <=> Enzyme N6-(lipoyl)lysine. Enzyme N6-(dihydrolipoyl)lysine + NAD+ <=> Enzyme N6-(lipoyl)lysine + NADH + H+ (R07618, EC 1.8.1.4). Catalysed by dihydrolipoyl dehydrogenase: lpdA (HUE57_08145), HUE57_15950.
* Alternative to steps 4-5: 2-Oxoglutarate <=> Succinyl-CoA. 2 Reduced ferredoxin + Succinyl-CoA + CO2 + 2 H+ <=> 2 Oxidized ferredoxin + 2-Oxoglutarate + CoA (R01197, EC 1.2.7.11, 1.2.7.3). Catalysed by 2-oxoglutarate/2-oxoacid ferredoxin oxidoreductase subunit beta: HUE57_12105.
7. Succinyl-CoA <=> Succinate. ATP + Succinate + CoA <=> ADP + Orthophosphate + Succinyl-CoA (R00405, EC 6.2.1.5). Catalysed by succinyl-CoA synthetase alpha subunit: sucD (HUE57_12080); succinyl-CoA synthetase beta subunit: sucC (HUE57_12085).
8. Succinate <=> Fumarate. Quinone + Succinate <=> Hydroquinone + Fumarate (R02164, EC 1.3.5.1). Catalysed by succinate dehydrogenase flavoprotein subunit: sdhA (HUE57_12705); succinate dehydrogenase iron-sulfur subunit: HUE57_12700; succinate dehydrogenase cytochrome b subunit: sdhC (HUE57_12715); succinate dehydrogenase membrane anchor subunit: sdhD (HUE57_12710).
9. Fumarate <=> (S)-Malate. (S)-Malate <=> Fumarate + H2O (R01082, EC 4.2.1.2). Catalysed by fumarate hydratase, class I: HUE57_15660.
10. (S)-Malate => Oxaloacetate. (S)-Malate + NAD+ <=> Oxaloacetate + NADH + H+ (R00342, EC 1.1.1.37). Catalysed by malate dehydrogenase: HUE57_12040, HUE57_12045. Alternatively: (S)-Malate + Quinone <=> Oxaloacetate + Hydroquinone (R00361, EC 1.1.5.4). Catalysed by malate dehydrogenase (quinone): HUE57_00010.

[Pyruvate oxidation, pyruvate => acetyl-CoA (module M00307, complete in this genome)]
1. Pyruvate + Thiamin diphosphate => 2-(alpha-Hydroxyethyl)thiamine diphosphate. Pyruvate + Thiamin diphosphate <=> 2-(alpha-Hydroxyethyl)thiamine diphosphate + CO2 (R00014, EC 1.2.4.1). Catalysed by pyruvate dehydrogenase E1 component subunit alpha: pdhA (HUE57_15960); pyruvate dehydrogenase E1 component subunit beta: HUE57_15955.
2. 2-(alpha-Hydroxyethyl)thiamine diphosphate + Enzyme N6-(lipoyl)lysine <=> [Dihydrolipoyllysine-residue acetyltransferase] S-acetyldihydrolipoyllysine + Thiamin diphosphate (R03270, EC 1.2.4.1). Catalysed by pyruvate dehydrogenase E1 component subunit alpha: pdhA; pyruvate dehydrogenase E1 component subunit beta: HUE57_15955.
3. [Dihydrolipoyllysine-residue acetyltransferase] S-acetyldihydrolipoyllysine <=> Acetyl-CoA + Enzyme N6-(dihydrolipoyl)lysine. Reaction R02569. No gene is listed for this step.
* Alternative to steps 1-3: Pyruvate => Acetyl-CoA. Pyruvate + CoA + NAD+ <=> Acetyl-CoA + CO2 + NADH + H+ (R00209, EC 1.2.1.104). Catalysed by pyruvate dehydrogenase E1 component subunit alpha: pdhA; pyruvate dehydrogenase E1 component subunit beta: HUE57_15955; dihydrolipoyl dehydrogenase: lpdA, HUE57_15950. Alternatively: 2 Reduced ferredoxin + Acetyl-CoA + CO2 + 2 H+ <=> 2 Oxidized ferredoxin + Pyruvate + CoA (R01196, EC 1.2.7.1, 1.2.7.11). Catalysed by 2-oxoglutarate/2-oxoacid ferredoxin oxidoreductase subunit beta: HUE57_12105; pyruvate-ferredoxin/flavodoxin oxidoreductase: HUE57_12090, nifJ (HUE57_13140), nifJ (HUE57_15925). Alternatively: Pyruvate + CoA + Oxidized flavodoxin <=> Acetyl-CoA + CO2 + Reduced flavodoxin (R10866, EC 1.2.8.1). Catalysed by pyruvate-ferredoxin/flavodoxin oxidoreductase: HUE57_12090, nifJ.
4. Enzyme N6-(dihydrolipoyl)lysine <=> Enzyme N6-(lipoyl)lysine. Reaction R07618 (lpdA, HUE57_15950), as in step 6 of module M00009.

[Further reactions]
* Pyruvate => Oxaloacetate. ATP + Pyruvate + HCO3- <=> ADP + Orthophosphate + Oxaloacetate (R00344, EC 6.4.1.1). Catalysed by pyruvate carboxylase subunit A: HUE57_11870; pyruvate carboxylase subunit B: oadA (HUE57_11865).

[Modules complete in this genome]
* Citrate cycle, first carbon oxidation, oxaloacetate => 2-oxoglutarate (M00010)
* Citrate cycle, second carbon oxidation, 2-oxoglutarate => oxaloacetate (M00011)
* Citrate cycle (TCA cycle, Krebs cycle) (M00009)
* Pyruvate oxidation, pyruvate => acetyl-CoA (M00307)
